MapMan bin: Protein homeostasis > ubiquitin-proteasome system > ubiquitin-fold protein conjugation > SUMO conjugation (sumoylation) > SUMO activating E1 heterodimer
Species: Fragaria vesca
Database: MapMan bin assignment (PLAZA 5.0)
Identifier: 19.2.2.2.2
Parent bin: Protein homeostasis > ubiquitin-proteasome system > ubiquitin-fold protein conjugation > SUMO conjugation (sumoylation)
Child terms with annotated genes: Protein homeostasis > ubiquitin-proteasome system > ubiquitin-fold protein conjugation > SUMO conjugation (sumoylation) > SUMO activating E1 heterodimer > small component SAE1 (1); Protein homeostasis > ubiquitin-proteasome system > ubiquitin-fold protein conjugation > SUMO conjugation (sumoylation) > SUMO activating E1 heterodimer > large component SAE2 (1)

Protein homeostasis > ubiquitin-proteasome system > ubiquitin-fold protein conjugation > SUMO conjugation (sumoylation) > SUMO activating E1 heterodimer > small component SAE1 (1):
FvH4_5g08600

Protein homeostasis > ubiquitin-proteasome system > ubiquitin-fold protein conjugation > SUMO conjugation (sumoylation) > SUMO activating E1 heterodimer > large component SAE2 (1):
FvH4_2g09750
